# Nucleotide excision repair - Veillonella dispar
KEGG pathway vdn03420
Organism: Veillonella dispar (Prokaryotes > Bacteria > other Bacillota > Veillonella)
Genes are placed on KEGG's reference pathway by orthology. The organism may not use every step.
Class: Genetic Information Processing > Replication and repair

Nucleotide excision repair (NER) is a mechanism to recognize and repair bulky DNA damage caused by compounds, environmental carcinogens, and exposure to UV-light. In humans hereditary defects in the NER pathway are linked to at least three diseases: xeroderma pigmentosum (XP), Cockayne syndrome (CS), and trichothiodystrophy (TTD). The repair of damaged DNA involves at least 30 polypeptides within two different sub-pathways of NER known as transcription-coupled repair (TCR-NER) and global genome repair (GGR-NER). TCR refers to the expedited repair of lesions located in the actively transcribed strand of genes by RNA polymerase II (RNAP II). In GGR-NER the first step of damage recognition involves XPC-hHR23B complex together with XPE complex (in prokaryotes, uvrAB complex). The following steps of GGR-NER and TCR-NER are similar.

## Genes
mfd (NCTC11831_00461): Transcription-repair-coupling factor [K03723; EC 5.6.2.4]
uvrA (NCTC11831_01228): Excinuclease ABC subunit A [K03701]
uvrB (NCTC11831_01229): Excinuclease ABC subunit B [K03702]
uvrC (NCTC11831_01227): Excinuclease ABC subunit C [K03703]
pcrA_1 (NCTC11831_00941): ATP-dependent DNA helicase pcrA [K03657; EC 5.6.2.4]
pcrA_2 (NCTC11831_01797): ATP-dependent DNA helicase pcrA [K03657; EC 5.6.2.4]
uvrD (NCTC11831_00725): DNA helicase II [K03657; EC 5.6.2.4]
ligA (NCTC11831_00942): DNA ligase [K01972; EC 6.5.1.2]
